Oxidative phosphorylation in Rickettsiella grylli

Class: Energy metabolism. Proteins placed by automatic annotation (unreviewed entries).

Member: cytochrome-c oxidase (EC 7.1.1.9). Genes: ctaD (RICGR_0254, A8PL77)
  4 Fe(II)-[cytochrome c] + O2 + 8 H(+)(in) = 4 Fe(III)-[cytochrome c] + 2 H2O + 4 H(+)(out) [RHEA:11436]
